Protein biosynthesis > organelle machinery > mitochondrial ribosome > small ribosomal subunit proteome > component mtRPS21 or psRPS21
Durio zibethinus, MapMan bin assignment (PLAZA 5.0)

Identifier: 17.7.1.2.18
Parent bin: Protein biosynthesis > organelle machinery > mitochondrial ribosome > small ribosomal subunit proteome

Genes assigned to this bin (3):
- Duzib147G1480
- Duzib187G1506
- Duzib205G0007
